XMP biosynthesis via de novo pathway in Aspergillus tanneri

Class: Purine metabolism. Proteins placed by automatic annotation (unreviewed entries).

Sub-pathway: XMP from IMP
Step 1 of 1: IMP dehydrogenase (EC 1.1.1.205). Genes: EYZ11_007234 (A0A4S3JDF8)
  IMP + NAD(+) + H2O = XMP + NADH + H(+) [RHEA:11708]
